FMN biosynthesis in Flavobacterium weaverense

Class: Cofactor biosynthesis. Proteins placed by automatic annotation (unreviewed entries).

Sub-pathway: FMN from riboflavin (ATP route)
Step 1 of 1: riboflavin kinase (EC 2.7.1.26); FAD synthase (EC 2.7.7.2). Genes: BC961_0857 (A0A3M0A085)
  riboflavin + ATP = FMN + ADP + H(+) [RHEA:14357]
  FMN + ATP + H(+) = FAD + diphosphate [RHEA:17237]
